Organism: Allium sativum
Source: MapMan bin assignment (PLAZA 5.0)

Genes assigned to this bin (5):
Asa1G02473, Asa1G02474, Asa1G02490, Asa4G00270, Asa6G03636

MapMan bin: RNA biosynthesis > RNA polymerase II-dependent transcription > transcription co-activation > TAF module shared with SAGA/TFIId complexes > component TAF5
Identifier: 15.3.4.1.1
Parent bin: RNA biosynthesis > RNA polymerase II-dependent transcription > transcription co-activation > TAF module shared with SAGA/TFIId complexes
